TCA cycle in Haloactinobacterium album DSM 21368
Subsystem of EMBL GEMs Haloactinobacterium album DSM 21368, a genome-scale metabolic model of Haloactinobacterium album DSM 21368. It holds 3 reactions and 4 genes.
The model file names no subsystems; reactions are grouped by the subsystem or pathway that their identifiers have in BiGG, VMH, KEGG or MetaCyc, so a group may be only a fragment of its pathway.

1. Pyruvate carboxylase (PC), EC 6.4.1.1
   ATP + Bicarbonate + Pyruvate → ADP + H+ + Oxaloacetate + Phosphate  (cytosol)
   Genes: WP_089772243.1

2. Pyruvate dehydrogenase (dihydrolipoamide dehydrogenase) reversible (PDHcr), EC 1.8.1.4
   NAD+ + Dihydrolipoamide → H+ + NADH + Lipoamide  (cytosol)
   Genes: WP_089773575.1 or (WP_089771796.1 and WP_089772912.1)

3. Oxoglutarate dehydrogenase (lipoamide) (AKGDa), EC 1.2.4.2
   2-Oxoglutarate + H+ + Lipoamide ⇌ CO2 + S Succinyldihydrolipoamide  (cytosol)